# Virion - Herpesvirus - Ovis aries (sheep)
KEGG pathway oas03266
Organism: Ovis aries (sheep) (Eukaryotes > Animals > Mammals > Artiodactyla)
Projected from a reference pathway through KEGG orthologs, so not all of it need apply to this organism.
Class: Genetic Information Processing > Information processing in viruses

## Genes
IDE (101104194): insulin-degrading enzyme isoform X1 [K01408; EC 3.4.24.56]
NECTIN1 (101116172): nectin-1 [K06081]
ITGA5 (443140): integrin alpha-5 isoform X2 [K06484]
ITGB3 (100423047): integrin beta-3 isoform X2 [K06493]
NECTIN2 (101111996): nectin-2 isoform X1 [K06531]
IGF2R (443500): cation-independent mannose-6-phosphate receptor [K06564]
PILRA (101122158): paired immunoglobulin-like type 2 receptor [K15411]
105604793: paired immunoglobulin-like type 2 receptor [K15411]
